Pathway: Non-homologous end-joining - Rhizobium laguerreae
KEGG pathway rlw03450
Organism: Rhizobium laguerreae (Prokaryotes > Bacteria > Alphaproteobacteria > Rhizobium)
Projected from a reference pathway through KEGG orthologs, so not all of it need apply to this organism.
Class: Genetic Information Processing > Replication and repair

Genes
  RlegWSM1455_24545: Ku protein [K10979]
  RlegWSM1455_24550: Ku protein [K10979]
  RlegWSM1455_01440: Ku protein [K10979]
  RlegWSM1455_01445: Ku protein [K10979]
  ligD (RlegWSM1455_24555): non-homologous end-joining DNA ligase [K01971; EC 6.5.1.1]
  ligD (RlegWSM1455_24665): DNA ligase D [K01971; EC 6.5.1.1]
  ligD (RlegWSM1455_07040): non-homologous end-joining DNA ligase [K01971; EC 6.5.1.1]
  ligD (RlegWSM1455_30165): non-homologous end-joining DNA ligase [K01971; EC 6.5.1.1]
